Organism: Rudanella paleaurantiibacter. Proteins placed by automatic annotation (unreviewed entries).

Sub-pathway: N(2)-acetyl-L-ornithine from L-glutamate
Step 2 of 4: acetylglutamate kinase (EC 2.7.2.8). Genes: argB (F5984_14220, A0A7J5TYW8)
  N-acetyl-L-glutamate + ATP = N-acetyl-L-glutamyl 5-phosphate + ADP [RHEA:14629]
Step 3 of 4: N-acetyl-gamma-glutamyl-phosphate reductase (EC 1.2.1.38). Genes: argC (F5984_08895, A0A7J5TZR7)
  N-acetyl-L-glutamate 5-semialdehyde + phosphate + NADP(+) = N-acetyl-L-glutamyl 5-phosphate + NADPH + H(+) [RHEA:21588]

Sub-pathway: carbamoyl phosphate from bicarbonate
Step 1 of 1: carbamoyl-phosphate synthase (glutamine-hydrolyzing) (EC 6.3.5.5). Genes: carA (F5984_16320, A0A7J5TXP5)
  hydrogencarbonate + L-glutamine + 2 ATP + H2O = carbamoyl phosphate + L-glutamate + 2 ADP + phosphate + 2 H(+) [RHEA:18633]
  L-glutamine + H2O = L-glutamate + NH4(+) [RHEA:15889]

Sub-pathway: L-arginine from L-ornithine and carbamoyl phosphate
Step 3 of 3: argininosuccinate lyase (EC 4.3.2.1). Genes: argH (F5984_13715, A0A7J5TYT7)
  2-(N(omega)-L-arginino)succinate = fumarate + L-arginine [RHEA:24020]

Not placed at a step:
Member: N-succinylornithine carbamoyltransferase (EC 2.1.3.11). Genes: argF' (F5984_14225, A0A7J5TZ14)
  N(2)-succinyl-L-ornithine + carbamoyl phosphate = N(2)-succinyl-L-citrulline + phosphate + H(+) [RHEA:25884]
Other members. Genes: argG (F5984_08905, A0A7J5TZM7)

Pathway: L-arginine biosynthesis (amino-acid biosynthesis) in Rudanella paleaurantiibacter.
